Transport, Inner Membrane in Pseudosphingobacterium domesticum DSM 18733
Subsystem of EMBL GEMs Pseudosphingobacterium domesticum DSM 18733, a genome-scale metabolic model of Pseudosphingobacterium domesticum DSM 18733. It holds 112 reactions and 53 genes.
The model file names no subsystems; reactions are grouped by the subsystem or pathway that their identifiers have in BiGG, VMH, KEGG or MetaCyc, so a group may be only a fragment of its pathway.

reaction | equation | compartment | EC | gene rule | PMID
1,2 diacylglycerol transport via flipping (periplasm to cytoplasm, n-C12:0) | 1,2-Diacyl-sn-glycerol (didodecanoyl, n-C12:0) [periplasm] => 1,2-Diacyl-sn-glycerol (didodecanoyl, n-C12:0) [cytosol] | several | - | - | -
1,2 diacylglycerol transport via flipping (periplasm to cytoplasm, n-C14:0) | 1,2-Diacyl-sn-glycerol (ditetradecanoyl, n-C14:0) [periplasm] => 1,2-Diacyl-sn-glycerol (ditetradecanoyl, n-C14:0) [cytosol] | several | - | - | -
1,2 diacylglycerol transport via flipping (periplasm to cytoplasm, n-C16:0) | 1,2-Diacyl-sn-glycerol (dihexadecanoyl, n-C16:0) [periplasm] => 1,2-Diacyl-sn-glycerol (dihexadecanoyl, n-C16:0) [cytosol] | several | - | - | -
1,2 diacylglycerol transport via flipping (periplasm to cytoplasm, n-C18:1) | 1,2-Diacyl-sn-glycerol (dioctadec-11-enoyl, n-C18:1) [periplasm] => 1,2-Diacyl-sn-glycerol (dioctadec-11-enoyl, n-C18:1) [cytosol] | several | - | - | -
2-Acyl-sn-glycero-3-phosphoethanolamine (n-C16:0) transporter via facilitated diffusion (periplasm) | 2-Acyl-sn-glycero-3-phosphoethanolamine (n-C16:0) [periplasm] => 2-Acyl-sn-glycero-3-phosphoethanolamine (n-C16:0) [cytosol] | several | - | - | -
2DHGLCNkt tpp | H+ [periplasm] + 2-Dehydro-D-gluconate [periplasm] => H+ [cytosol] + 2-Dehydro-D-gluconate [cytosol] | several | - | WP_093329226.1 | -
4 hydroxyphenylacetate transport in via proton symport periplasm | H+ [periplasm] + 4-Hydroxyphenylacetate [periplasm] => H+ [cytosol] + 4-Hydroxyphenylacetate [cytosol] | several | - | WP_093317343.1 or WP_093330425.1 | -
5-Dehydro-D-gluconate transport via proton symport, reversible (periplasm) | 5-Dehydro-D-gluconate [periplasm] + H+ [periplasm] <=> 5-Dehydro-D-gluconate [cytosol] + H+ [cytosol] | several | - | WP_093330592.1 | -
Acetate reversible transport via proton symport (periplasm) | Acetate [periplasm] + H+ [periplasm] <=> Acetate [cytosol] + H+ [cytosol] | several | - | WP_093326326.1 | -
Adenosine transport in via proton symport (periplasm) | Adenosine [periplasm] + H+ [periplasm] <=> Adenosine [cytosol] + H+ [cytosol] | several | - | WP_093324205.1 | -
2-oxoglutarate reversible transport via symport (periplasm) | 2-Oxoglutarate [periplasm] + H+ [periplasm] <=> 2-Oxoglutarate [cytosol] + H+ [cytosol] | several | - | WP_093330741.1 or WP_093332003.1 | -
Arsenite transporter via sodium antiport (periplasm) | Arsenite [cytosol] + Sodium [periplasm] => Sodium [cytosol] + Arsenite [periplasm] | several | - | WP_093323133.1 | -
Aspartate transport via proton symport (2 H) (periplasm) | L-Aspartate [periplasm] + 2 H+ [periplasm] => L-Aspartate [cytosol] + 2 H+ [cytosol] | several | - | WP_093326326.1 | -
L-aspartate transport in via proton symport (periplasm) | L-Aspartate [periplasm] + H+ [periplasm] => L-Aspartate [cytosol] + H+ [cytosol] | several | - | WP_093317699.1 | -
Benzoate transport in via proton symport (periplasm) | H+ [periplasm] + Benzoate [periplasm] => H+ [cytosol] + Benzoate [cytosol] | several | - | WP_093326303.1 or WP_093326326.1 | -
L-Cysteinylglycine (Cys-Gly) transport via ABC system (periplasm) | ATP [cytosol] + H2O [cytosol] + Cys-Gly [periplasm] => ADP [cytosol] + Cys-Gly [cytosol] + H+ [cytosol] + Phosphate [cytosol] | several | - | - | -
Choline transport via proton symport (periplasm) | Choline [periplasm] + H+ [periplasm] => Choline [cytosol] + H+ [cytosol] | several | - | WP_093316266.1 | -
CO2 transporter via diffusion (periplasm) | CO2 [periplasm] <=> CO2 [cytosol] | several | - | none (spontaneous) | -
D-carnitine outward transport (H+ antiport) | D-Carnitine [periplasm] + H+ [periplasm] <=> D-Carnitine [cytosol] + H+ [cytosol] | several | - | WP_093330741.1 | -
L-carnitine outward transport (H+ antiport) | L-Carnitine [periplasm] + H+ [periplasm] <=> L-Carnitine [cytosol] + H+ [cytosol] | several | - | WP_093330741.1 | -
Cytidine transport in via proton symport (periplasm) | Cytidine [periplasm] + H+ [periplasm] <=> Cytidine [cytosol] + H+ [cytosol] | several | - | WP_093324205.1 | -
Deoxyadenosine transport in via proton symport (periplasm) | Deoxyadenosine [periplasm] + H+ [periplasm] => Deoxyadenosine [cytosol] + H+ [cytosol] | several | - | WP_093324205.1 | -
D-arabinose transport via proton antiport (periplasm) | H+ [periplasm] + D Arabinose [cytosol] => H+ [cytosol] + D Arabinose [periplasm] | several | - | WP_093330610.1 | -
Deoxycytidine transport in via proton symport (periplasm) | Deoxycytidine [periplasm] + H+ [periplasm] => Deoxycytidine [cytosol] + H+ [cytosol] | several | - | WP_093324205.1 | -
Deoxyguanosine transport in via proton symport (periplasm) | Deoxyguanosine [periplasm] + H+ [periplasm] => Deoxyguanosine [cytosol] + H+ [cytosol] | several | - | WP_093324205.1 | -
Deoxyinosine transport in via proton symport (periplasm) | Deoxyinosine [periplasm] + H+ [periplasm] => Deoxyinosine [cytosol] + H+ [cytosol] | several | - | WP_093324205.1 | -
D-lactate transport via proton symport (periplasm) | H+ [periplasm] + D-Lactate [periplasm] <=> H+ [cytosol] + D-Lactate [cytosol] | several | - | WP_093327725.1 | -
Deoxyuridine transport in via proton symport (periplasm) | Deoxyuridine [periplasm] + H+ [periplasm] => Deoxyuridine [cytosol] + H+ [cytosol] | several | - | WP_093324205.1 | -
Ethanol reversible transport via diffusion (periplasm) | Ethanol [periplasm] <=> Ethanol [cytosol] | several | - | none (spontaneous) | -
Fatty-acid--CoA ligase (isobutanoate transport via vectoral Co-A coupling) | ATP [cytosol] + CoA [cytosol] + H+ [periplasm] + Isobutyrate [periplasm] => AMP [cytosol] + H+ [cytosol] + Diphosphate [cytosol] + Isobutyryl-CoA [cytosol] | several | - | WP_093323813.1 | -
Fatty-acid--CoA ligase (butanoate transport via vectoral Co-A coupling) | ATP [cytosol] + CoA [cytosol] + Butyrate (n-C4:0) [periplasm] + H+ [periplasm] => AMP [cytosol] + Butanoyl-CoA [cytosol] + H+ [cytosol] + Diphosphate [cytosol] | several | - | WP_093323813.1 | -
Fatty-acid--CoA ligase (isovalerate transport via vectoral Co-A coupling) | ATP [cytosol] + CoA [cytosol] + H+ [periplasm] + 3-Methylbutanoic acid [periplasm] => AMP [cytosol] + H+ [cytosol] + Diphosphate [cytosol] + Isovaleryl-CoA [cytosol] | several | - | WP_093323813.1 | -
Iron (II) transport via ABC system (GTP) (periplasm) | GTP [cytosol] + H2O [cytosol] + Fe2+ [periplasm] => Fe2+ [cytosol] + GDP [cytosol] + H+ [cytosol] + Phosphate [cytosol] | several | - | WP_093333132.1 | -
Iron (III) transport via ABC system (GTP) (periplasm) | GTP [cytosol] + H2O [cytosol] + Fe3+ [periplasm] => Fe3+ [cytosol] + GDP [cytosol] + H+ [cytosol] + Phosphate [cytosol] | several | - | WP_093333132.1 | -
L-fucose transport via proton symport (periplasm) | L-Fucose [periplasm] + H+ [periplasm] <=> L-Fucose [cytosol] + H+ [cytosol] | several | - | WP_093326563.1 | -
Fumarate transport via proton symport (2 H) (periplasm) | Fumarate [periplasm] + 2 H+ [periplasm] => Fumarate [cytosol] + 2 H+ [cytosol] | several | - | WP_093326326.1 | -
Sn-glycerol-3-phosphoethanolamine transport via ABC system (periplasm) | ATP [cytosol] + H2O [cytosol] + Sn-Glycero-3-phosphoethanolamine [periplasm] => ADP [cytosol] + Sn-Glycero-3-phosphoethanolamine [cytosol] + H+ [cytosol] + Phosphate [cytosol] | several | - | - | -
Sn-glycerol-3-phosphoglycerol transport via ABC system (periplasm) | ATP [cytosol] + H2O [cytosol] + Glycerophosphoglycerol [periplasm] => ADP [cytosol] + Glycerophosphoglycerol [cytosol] + H+ [cytosol] + Phosphate [cytosol] | several | - | - | -
D-galactose transport via ABC system (periplasm) | ATP [cytosol] + H2O [cytosol] + D-Galactose [periplasm] => ADP [cytosol] + D-Galactose [cytosol] + H+ [cytosol] + Phosphate [cytosol] | several | 3.6.3.17 | - | -
L-galactonate transport via proton symport (periplasm) | L-Galactonate [periplasm] + H+ [periplasm] => L-Galactonate [cytosol] + H+ [cytosol] | several | - | WP_093330425.1 | -
D-galactonate transport via proton symport (periplasm) | D-Galactonate [periplasm] + H+ [periplasm] => D-Galactonate [cytosol] + H+ [cytosol] | several | - | WP_093323202.1 | -
D-galacturonate transport via proton symport, reversible (periplasm) | D-Galacturonate [periplasm] + H+ [periplasm] <=> D-Galacturonate [cytosol] + H+ [cytosol] | several | - | WP_093318784.1 or WP_093324706.1 | -
D-gluconate transport via proton symport, reversible (periplasm) | D-Gluconate [periplasm] + H+ [periplasm] <=> D-Gluconate [cytosol] + H+ [cytosol] | several | - | WP_093330592.1 | -
D-glucuronate transport via proton symport, reversible (periplasm) | D-Glucuronate [periplasm] + H+ [periplasm] <=> D-Glucuronate [cytosol] + H+ [cytosol] | several | - | WP_093318784.1 or WP_093324706.1 | -
L-glutamate transport via proton symport, reversible (periplasm) | L-Glutamate [periplasm] + H+ [periplasm] <=> L-Glutamate [cytosol] + H+ [cytosol] | several | - | WP_093317699.1 | -
Sn-Glycerol 3-phosphate transport via ABC system (periplasm) | ATP [cytosol] + H2O [cytosol] + Glycerol 3-phosphate [periplasm] => ADP [cytosol] + Glycerol 3-phosphate [cytosol] + H+ [cytosol] + Phosphate [cytosol] | several | 3.6.3.20 | - | -
D-glycerate transport via proton symport, reversible (periplasm) | (R)-Glycerate [periplasm] + H+ [periplasm] <=> (R)-Glycerate [cytosol] + H+ [cytosol] | several | - | WP_093324108.1 | -
Glycolate transport via proton symport, reversible (periplasm) | Glycolate [periplasm] + H+ [periplasm] <=> Glycolate [cytosol] + H+ [cytosol] | several | - | WP_093327725.1 | -
Glycerol transport via channel (periplasm) | Glycerol [cytosol] <=> Glycerol [periplasm] | several | - | none (spontaneous) | -
Guanosine transport in via proton symport (periplasm) | Guanosine [periplasm] + H+ [periplasm] => Guanosine [cytosol] + H+ [cytosol] | several | - | WP_093324205.1 | -
Glutathione export via ABC system (cytoplasm to periplasm) | ATP [cytosol] + Reduced glutathione [cytosol] + H2O [cytosol] => ADP [cytosol] + H+ [cytosol] + Phosphate [cytosol] + Reduced glutathione [periplasm] | several | - | WP_093327755.1 | -
H2O transport via diffusion (periplasm) | H2O [periplasm] <=> H2O [cytosol] | several | - | WP_093326549.1 or WP_093327430.1 (can also be spontaneous) | -
3-hydroxycinnamic acid transport via proton symport, reversible (periplasm) | 3-hydroxycinnamic acid [periplasm] + H+ [periplasm] <=> 3-hydroxycinnamic acid [cytosol] + H+ [cytosol] | several | - | WP_093323631.1 | -
L-histidine reversible transport via proton symport (periplasm) | H+ [periplasm] + L-Histidine [periplasm] <=> H+ [cytosol] + L-Histidine [cytosol] | several | - | WP_093319308.1 | -
L-idonate transport via proton symport, reversible (periplasm) | H+ [periplasm] + L-Idonate [periplasm] <=> H+ [cytosol] + L-Idonate [cytosol] | several | 3.6.3 | WP_093330592.1 | -
Na+/myo-inositol symporter (periplasm) | Myo-Inositol [periplasm] + Sodium [periplasm] => Myo-Inositol [cytosol] + Sodium [cytosol] | several | - | WP_093324593.1 | -
Inosine transport in via proton symport (periplasm) | H+ [periplasm] + Inosine [periplasm] <=> H+ [cytosol] + Inosine [cytosol] | several | - | WP_093324205.1 | -
KDO(2)-lipid IV A transport via ABC system (periplasm) | ATP [cytosol] + H2O [cytosol] + KDO(2)-lipid IV(A) [cytosol] => ADP [cytosol] + H+ [cytosol] + Phosphate [cytosol] + KDO(2)-lipid IV(A) [periplasm] | several | - | WP_093328497.1 or WP_093332227.1 | -
L-lactate reversible transport via proton symport (periplasm) | H+ [periplasm] + L-Lactate [periplasm] <=> H+ [cytosol] + L-Lactate [cytosol] | several | - | WP_093327725.1 | -
L-lysine transport out via proton antiport (cytoplasm to periplasm) | L-Lysine [cytosol] + H+ [periplasm] => H+ [cytosol] + L-Lysine [periplasm] | several | - | WP_093319265.1 | -
L-Lyxose transport via proton symport (periplasm) | H+ [periplasm] + L-Lyxose [periplasm] => H+ [cytosol] + L-Lyxose [cytosol] | several | - | WP_093332722.1 | -
D-Malate transport via proton symport (2 H) (periplasm) | 2 H+ [periplasm] + D-Malate [periplasm] => 2 H+ [cytosol] + D-Malate [cytosol] | several | - | WP_093326326.1 | -
Malate transport via proton symport (2 H) (periplasm) | 2 H+ [periplasm] + L-Malate [periplasm] => 2 H+ [cytosol] + L-Malate [cytosol] | several | - | WP_093326326.1 | -
Melibiose transport in via symport (periplasm) | H+ [periplasm] + Melibiose [periplasm] => H+ [cytosol] + Melibiose [cytosol] | several | - | - | -
Methanol reversible transport via diffusion (periplasm) | Methanol [periplasm] <=> Methanol [cytosol] | several | - | none (spontaneous) | -
L-methionine transport via ABC system (periplasm) | ATP [cytosol] + H2O [cytosol] + L-Methionine [periplasm] => ADP [cytosol] + H+ [cytosol] + L-Methionine [cytosol] + Phosphate [cytosol] | several | - | (WP_093325225.1 and WP_093325228.1) or (WP_093325223.1 and WP_093325225.1 and WP_093325228.1) | -
Ammonium transport out via K+ antiport (periplasm) | Potassium [cytosol] + Ammonium [periplasm] => Ammonium [cytosol] + Potassium [periplasm] | several | - | WP_093316261.1 | -
Nitrate transport in via proton symport (periplasm) | H+ [periplasm] + Nitrate [periplasm] => H+ [cytosol] + Nitrate [cytosol] | several | - | WP_093318784.1 | -
Oxaloacetate transport via proton symport 2 H  periplasm | 2 H+ [periplasm] + Oxaloacetate [periplasm] => 2 H+ [cytosol] + Oxaloacetate [cytosol] | several | - | WP_093326326.1 | -
Orotate transport via proton symport (2 H) (periplasm) | 2 H+ [periplasm] + Orotate [periplasm] => 2 H+ [cytosol] + Orotate [cytosol] | several | - | WP_093326326.1 | -
Phosphatidate transport via ABC system (n-C12:0, periplasm) | ATP [cytosol] + H2O [cytosol] + 1,2-didodecanoyl-sn-glycerol 3-phosphate [cytosol] => ADP [cytosol] + H+ [cytosol] + Phosphate [cytosol] + 1,2-didodecanoyl-sn-glycerol 3-phosphate [periplasm] | several | - | WP_093328497.1 or WP_093332227.1 | -
Phosphatidate transport via ABC system (n-C14:0, periplasm) | ATP [cytosol] + H2O [cytosol] + 1,2-ditetradecanoyl-sn-glycerol 3-phosphate [cytosol] => ADP [cytosol] + H+ [cytosol] + Phosphate [cytosol] + 1,2-ditetradecanoyl-sn-glycerol 3-phosphate [periplasm] | several | - | WP_093328497.1 or WP_093332227.1 | -
Phosphatidate transport via ABC system (n-C14:1, periplasm) | ATP [cytosol] + H2O [cytosol] + 1,2-ditetradec-7-enoyl-sn-glycerol 3-phosphate [cytosol] => ADP [cytosol] + H+ [cytosol] + Phosphate [cytosol] + 1,2-ditetradec-7-enoyl-sn-glycerol 3-phosphate [periplasm] | several | - | WP_093328497.1 or WP_093332227.1 | -
Phosphatidate transport via ABC system (n-C16:0, periplasm) | ATP [cytosol] + H2O [cytosol] + 1,2-dihexadecanoyl-sn-glycerol 3-phosphate [cytosol] => ADP [cytosol] + H+ [cytosol] + Phosphate [cytosol] + 1,2-dihexadecanoyl-sn-glycerol 3-phosphate [periplasm] | several | - | WP_093328497.1 or WP_093332227.1 | -
Phosphatidate transport via ABC system (n-C16:1, periplasm) | ATP [cytosol] + H2O [cytosol] + 1,2-dihexadec-9-enoyl-sn-glycerol 3-phosphate [cytosol] => ADP [cytosol] + H+ [cytosol] + Phosphate [cytosol] + 1,2-dihexadec-9-enoyl-sn-glycerol 3-phosphate [periplasm] | several | - | WP_093328497.1 or WP_093332227.1 | -
Phosphatidate transport via ABC system (n-C18:0, periplasm) | ATP [cytosol] + H2O [cytosol] + 1,2-dioctadecanoyl-sn-glycerol 3-phosphate [cytosol] => ADP [cytosol] + H+ [cytosol] + Phosphate [cytosol] + 1,2-dioctadecanoyl-sn-glycerol 3-phosphate [periplasm] | several | - | WP_093328497.1 or WP_093332227.1 | -
Phosphatidate transport via ABC system (n-C18:1, periplasm) | ATP [cytosol] + H2O [cytosol] + 1,2-dioctadec-11-enoyl-sn-glycerol 3-phosphate [cytosol] => ADP [cytosol] + H+ [cytosol] + Phosphate [cytosol] + 1,2-dioctadec-11-enoyl-sn-glycerol 3-phosphate [periplasm] | several | - | WP_093328497.1 or WP_093332227.1 | -
Phenylacetic acid transport via sodium symport MSF | Sodium [periplasm] + Phenylacetic acid [periplasm] <=> Sodium [cytosol] + Phenylacetic acid [cytosol] | several | - | - | -
Phosphatidylethanolamine transport via ABC system (n-C12:0, periplasm) | ATP [cytosol] + H2O [cytosol] + Phosphatidylethanolamine (didodecanoyl, n-C12:0) [cytosol] => ADP [cytosol] + H+ [cytosol] + Phosphate [cytosol] + Phosphatidylethanolamine (didodecanoyl, n-C12:0) [periplasm] | several | - | WP_093328497.1 or WP_093329799.1 or WP_093332227.1 | -
Phosphatidylethanolamine transport via ABC system (n-C14:0, periplasm) | ATP [cytosol] + H2O [cytosol] + Phosphatidylethanolamine (ditetradecanoyl, n-C14:0) [cytosol] => ADP [cytosol] + H+ [cytosol] + Phosphate [cytosol] + Phosphatidylethanolamine (ditetradecanoyl, n-C14:0) [periplasm] | several | - | WP_093328497.1 or WP_093332227.1 | -
Phosphatidylethanolamine transport via ABC system (n-C14:1, periplasm) | ATP [cytosol] + H2O [cytosol] + Phosphatidylethanolamine (ditetradec-7-enoyl, n-C14:1) [cytosol] => ADP [cytosol] + H+ [cytosol] + Phosphate [cytosol] + Phosphatidylethanolamine (ditetradec-7-enoyl, n-C14:1) [periplasm] | several | - | WP_093328497.1 or WP_093332227.1 | -
Phosphatidylethanolamine transport via ABC system (n-C16:0, periplasm) | ATP [cytosol] + H2O [cytosol] + Phosphatidylethanolamine (dihexadecanoyl, n-C16:0) [cytosol] => ADP [cytosol] + H+ [cytosol] + Phosphate [cytosol] + Phosphatidylethanolamine (dihexadecanoyl, n-C16:0) [periplasm] | several | - | WP_093328497.1 or WP_093329799.1 or WP_093332227.1 | -
Phosphatidylethanolamine transport via ABC system (n-C16:1, periplasm) | ATP [cytosol] + H2O [cytosol] + Phosphatidylethanolamine (dihexadec-9enoyl, n-C16:1) [cytosol] => ADP [cytosol] + H+ [cytosol] + Phosphate [cytosol] + Phosphatidylethanolamine (dihexadec-9enoyl, n-C16:1) [periplasm] | several | - | WP_093328497.1 or WP_093329799.1 or WP_093332227.1 | -
Phosphatidylethanolamine transport via ABC system (n-C18:0, periplasm) | ATP [cytosol] + H2O [cytosol] + Phosphatidylethanolamine (dioctadecanoyl, n-C18:0) [cytosol] => ADP [cytosol] + H+ [cytosol] + Phosphate [cytosol] + Phosphatidylethanolamine (dioctadecanoyl, n-C18:0) [periplasm] | several | - | WP_093328497.1 or WP_093329799.1 or WP_093332227.1 | -
Phosphatidylethanolamine transport via ABC system (n-C18:1, periplasm) | ATP [cytosol] + H2O [cytosol] + Phosphatidylethanolamine (dioctadec-11-enoyl, n-C18:1) [cytosol] => ADP [cytosol] + H+ [cytosol] + Phosphate [cytosol] + Phosphatidylethanolamine (dioctadec-11-enoyl, n-C18:1) [periplasm] | several | - | WP_093328497.1 or WP_093329799.1 or WP_093332227.1 | -
Phosphatidylglycerol transport via ABC system (n-C12:0, periplasm) | ATP [cytosol] + H2O [cytosol] + Phosphatidylglycerol (didodecanoyl, n-C12:0) [cytosol] => ADP [cytosol] + H+ [cytosol] + Phosphate [cytosol] + Phosphatidylglycerol (didodecanoyl, n-C12:0) [periplasm] | several | - | WP_093328497.1 or WP_093332227.1 | -
Phosphatidylglycerol transport via ABC system (n-C14:0, periplasm) | ATP [cytosol] + H2O [cytosol] + Phosphatidylglycerol (ditetradecanoyl, n-C14:0) [cytosol] => ADP [cytosol] + H+ [cytosol] + Phosphate [cytosol] + Phosphatidylglycerol (ditetradecanoyl, n-C14:0) [periplasm] | several | - | WP_093328497.1 or WP_093332227.1 | -
Phosphatidylglycerol transport via ABC system (n-C14:1, periplasm) | ATP [cytosol] + H2O [cytosol] + Phosphatidylglycerol (ditetradec-7-enoyl, n-C14:1) [cytosol] => ADP [cytosol] + H+ [cytosol] + Phosphate [cytosol] + Phosphatidylglycerol (ditetradec-7-enoyl, n-C14:1) [periplasm] | several | - | WP_093328497.1 or WP_093332227.1 | -
Phosphatidylglycerol transport via ABC system (n-C16:0, periplasm) | ATP [cytosol] + H2O [cytosol] + Phosphatidylglycerol (dihexadecanoyl, n-C16:0) [cytosol] => ADP [cytosol] + H+ [cytosol] + Phosphate [cytosol] + Phosphatidylglycerol (dihexadecanoyl, n-C16:0) [periplasm] | several | - | WP_093328497.1 or WP_093332227.1 | -
Phosphatidylglycerol transport via ABC system (n-C16:1, periplasm) | ATP [cytosol] + H2O [cytosol] + Phosphatidylglycerol (dihexadec-9-enoyl, n-C16:1) [cytosol] => ADP [cytosol] + H+ [cytosol] + Phosphate [cytosol] + Phosphatidylglycerol (dihexadec-9-enoyl, n-C16:1) [periplasm] | several | - | WP_093328497.1 or WP_093332227.1 | -
Phosphatidylglycerol transport via ABC system (n-C18:0, periplasm) | ATP [cytosol] + H2O [cytosol] + Phosphatidylglycerol (dioctadecanoyl, n-C18:0) [cytosol] => ADP [cytosol] + H+ [cytosol] + Phosphate [cytosol] + Phosphatidylglycerol (dioctadecanoyl, n-C18:0) [periplasm] | several | - | WP_093328497.1 or WP_093332227.1 | -
Phosphatidylglycerol transport via ABC system (n-C18:1, periplasm) | ATP [cytosol] + H2O [cytosol] + Phosphatidylglycerol (dioctadec-11-enoyl, n-C18:1) [cytosol] => ADP [cytosol] + H+ [cytosol] + Phosphate [cytosol] + Phosphatidylglycerol (dioctadec-11-enoyl, n-C18:1) [periplasm] | several | - | WP_093328497.1 or WP_093332227.1 | -
Protoheme transport via ABC system (periplasm) | ATP [cytosol] + H2O [cytosol] + Protoheme [cytosol] => ADP [cytosol] + H+ [cytosol] + Phosphate [cytosol] + Protoheme [periplasm] | several | 3.6.3.41 | WP_093321775.1 and WP_093321966.1 and WP_093329819.1 | -
L-phenylalanine reversible transport via proton symport (periplasm) | H+ [periplasm] + L-Phenylalanine [periplasm] <=> H+ [cytosol] + L-Phenylalanine [cytosol] | several | - | WP_093319308.1 or WP_093323581.1 | -
Inorganic diphosphatase (one proton translocation) (periplasm) | H2O [cytosol] + Diphosphate [cytosol] => 2 Phosphate [cytosol] + H+ [periplasm] | several | 3.6.1.1 | WP_093327273.1 | -
Na+/Propionate symporter (periplasm) | Sodium [periplasm] + Propionate (n-C3:0) [periplasm] => Sodium [cytosol] + Propionate (n-C3:0) [cytosol] | several | - | WP_093316569.1 | -
L-proline reversible transport via proton symport (periplasm) | H+ [periplasm] + L-Proline [periplasm] <=> H+ [cytosol] + L-Proline [cytosol] | several | - | WP_093330741.1 | -
Na+/Proline-L symporter (periplasm) | Sodium [periplasm] + L-Proline [periplasm] => Sodium [cytosol] + L-Proline [cytosol] | several | - | WP_093316569.1 | -
L-rhamnose transport via proton symport (periplasm) | H+ [periplasm] + L-Rhamnose [periplasm] => H+ [cytosol] + L-Rhamnose [cytosol] | several | - | WP_093332722.1 | -
Succinate transport via proton symport (2 H) (periplasm) | 2 H+ [periplasm] + Succinate [periplasm] => 2 H+ [cytosol] + Succinate [cytosol] | several | - | WP_093326326.1 | -
Thymidine transport in via proton symport (periplasm) | H+ [periplasm] + Thymidine [periplasm] <=> H+ [cytosol] + Thymidine [cytosol] | several | - | WP_093324205.1 | -
L-tryptophan reversible transport via proton symport (periplasm) | H+ [periplasm] + L-Tryptophan [periplasm] <=> H+ [cytosol] + L-Tryptophan [cytosol] | several | - | WP_093319308.1 | -
L-tyrosine reversible transport via proton symport (periplasm) | H+ [periplasm] + L-Tyrosine [periplasm] <=> H+ [cytosol] + L-Tyrosine [cytosol] | several | - | WP_093319308.1 or WP_093323581.1 | -
Uridine transport in via proton symport (periplasm) | H+ [periplasm] + Uridine [periplasm] <=> H+ [cytosol] + Uridine [cytosol] | several | - | WP_093324205.1 | -
Xanthosine transport via proton symport (periplasm) | H+ [periplasm] + Xanthosine [periplasm] <=> H+ [cytosol] + Xanthosine [cytosol] | several | - | WP_093324205.1 | -
D-xylose transport in via proton symport (periplasm) | H+ [periplasm] + D-Xylose [periplasm] => H+ [cytosol] + D-Xylose [cytosol] | several | - | WP_093322434.1 or WP_093329247.1 | -
Arsenate reversible transport via symport (periplasm) | H+ [periplasm] + Arsenate [periplasm] <=> Arsenate [cytosol] + H+ [cytosol] | several | - | WP_093326098.1 | -
Arsenate transporter via sodium antiport (periplasm) | Arsenate [cytosol] + Sodium [periplasm] => Sodium [cytosol] + Arsenate [periplasm] | several | - | WP_093323133.1 | -
Indole transport via proton symport, irreversible (periplasm) | H+ [cytosol] + Indole [cytosol] => H+ [periplasm] + Indole [periplasm] | several | - | WP_093321011.1 or WP_093324884.1 or WP_093330969.1 or (WP_093318592.1 and WP_093318594.1) or (WP_093318594.1 and WP_093330969.1) or (WP_093317997.1 and WP_093318592.1 and WP_093318594.1) | -
Indole transport via proton symport, reversible (periplasm) | H+ [periplasm] + Indole [periplasm] <=> H+ [cytosol] + Indole [cytosol] | several | - | - | -
Spermidine transport via ABC system (periplasm) | ATP [cytosol] + H2O [cytosol] + Spermidine [periplasm] => ADP [cytosol] + H+ [cytosol] + Phosphate [cytosol] + Spermidine [cytosol] | several | 3.6.3.31 | - | -
Spermidine transport out via proton antiport (periplasm) | Spermidine [cytosol] + H+ [periplasm] => H+ [cytosol] + Spermidine [periplasm] | several | - | WP_093317675.1 and WP_093322715.1 | -